Organism: Chroicocephalus maculipennis. Proteins placed by automatic annotation (unreviewed entries).

Sub-pathway: 7,8-dihydroneopterin triphosphate from GTP
Step 1 of 1: GTP cyclohydrolase I (EC 3.5.4.16). Genes: Gch1 (CHRMAC_R01396, A0A7K5NV90)
  GTP + H2O = 7,8-dihydroneopterin 3'-triphosphate + formate + H(+) [RHEA:17473]

Pathway: 7,8-dihydroneopterin triphosphate biosynthesis (cofactor biosynthesis) in Chroicocephalus maculipennis.
